Organism: Mycobacterium lacus. Proteins placed by automatic annotation (unreviewed entries).

Sub-pathway: 4-amino-2-methyl-5-diphosphomethylpyrimidine from 5-amino-1-(5-phospho-D-ribosyl)imidazole
Step 2 of 3: hydroxymethylpyrimidine kinase (EC 2.7.1.49); phosphooxymethylpyrimidine kinase (EC 2.7.4.7). Genes: thiD (MLAC_37440, A0A1X1YNC2)
  4-amino-5-hydroxymethyl-2-methylpyrimidine + ATP = 4-amino-2-methyl-5-(phosphooxymethyl)pyrimidine + ADP + H(+) [RHEA:23096]
  4-amino-2-methyl-5-(phosphooxymethyl)pyrimidine + ATP = 4-amino-2-methyl-5-(diphosphooxymethyl)pyrimidine + ADP [RHEA:19893]

Sub-pathway: thiamine phosphate from 4-amino-2-methyl-5-diphosphomethylpyrimidine and 4-methyl-5-(2-phosphoethyl)-thiazole
Step 1 of 1: thiamine phosphate synthase (EC 2.5.1.3). Genes: thiE (MLAC_37610, A0A7I7NSG5)
  2-[(2R,5Z)-2-carboxy-4-methylthiazol-5(2H)-ylidene]ethyl phosphate + 4-amino-2-methyl-5-(diphosphooxymethyl)pyrimidine + 2 H(+) = thiamine phosphate + CO2 + diphosphate [RHEA:47844]
  2-(2-carboxy-4-methylthiazol-5-yl)ethyl phosphate + 4-amino-2-methyl-5-(diphosphooxymethyl)pyrimidine + 2 H(+) = thiamine phosphate + CO2 + diphosphate [RHEA:47848]
  4-methyl-5-(2-phosphooxyethyl)-thiazole + 4-amino-2-methyl-5-(diphosphooxymethyl)pyrimidine + H(+) = thiamine phosphate + diphosphate [RHEA:22328]

Sub-pathway: thiamine diphosphate from thiamine phosphate
Step 1 of 1: thiamine-phosphate kinase (EC 2.7.4.16). Genes: thiL (MLAC_29100, A0A1X1YQS2)
  thiamine phosphate + ATP = thiamine diphosphate + ADP [RHEA:15913]

Not placed at a step:
Member: glycine oxidase (EC 1.4.3.19). Genes: thiO (MLAC_37600, A0A1X1YNR3)
  glycine + O2 + H2O = glyoxylate + H2O2 + NH4(+) [RHEA:11532]
Member: phosphomethylpyrimidine synthase (EC 4.1.99.17). Genes: thiC (MLAC_37430, A0A7I7NQ50)
  5-amino-1-(5-phospho-beta-D-ribosyl)imidazole + S-adenosyl-L-methionine = 4-amino-2-methyl-5-(phosphooxymethyl)pyrimidine + CO + 5'-deoxyadenosine + formate + L-methionine + 3 H(+) [RHEA:24840]
Member: thiazole synthase (EC 2.8.1.10). Genes: thiG (MLAC_37580, A0A7I7NPB7)
  [ThiS sulfur-carrier protein]-C-terminal-Gly-aminoethanethioate + 2-iminoacetate + 1-deoxy-D-xylulose 5-phosphate = [ThiS sulfur-carrier protein]-C-terminal Gly-Gly + 2-[(2R,5Z)-2-carboxy-4-methylthiazol-5(2H)-ylidene]ethyl phosphate + 2 H2O + H(+) [RHEA:26297]

Pathway: thiamine diphosphate biosynthesis (cofactor biosynthesis) in Mycobacterium lacus.
